Glycine, serine and threonine metabolism in unclassified Clostridiales 2 (metagenomic species pangenome msp_1435)
Subsystem of Gut microbiome atlas model msp_1435, a genome-scale metabolic model of unclassified Clostridiales 2 (metagenomic species pangenome msp_1435). It holds 10 reactions.
The model file names no subsystems; reactions are grouped by the subsystem or pathway that their identifiers have in BiGG, VMH, KEGG or MetaCyc, so a group may be only a fragment of its pathway.

reaction | equation | compartment | EC | gene rule | PMID
rxn00165: L-serine ammonia-lyase | L-Serine → NH3 + Pyruvate | cytosol | 4.2.1.13, 4.3.1.15, 4.3.1.17, 4.3.1.19 | - | -
rxn00337: ATP:L-aspartate 4-phosphotransferase | ATP + L-Aspartate + H+ ⇌ ADP + 4-Phospho-L-aspartate | cytosol | 2.7.2.4 | - | -
rxn01643: L-Aspartate-4-semialdehyde:NADP+ oxidoreductase (phosphorylating) | NADP + Phosphate + L-Aspartate4-semialdehyde ⇌ NADPH + 4-Phospho-L-aspartate | cytosol | 1.2.1.11 | - | -
rxn00742: L-Cystathionine Lysteine-lyase (deaminating) | H2O + Cystathionine ⇌ NH3 + L-Cysteine + 2-Oxobutyrate | cytosol | 4.4.1.1 | - | -
rxn01068: L-Threonine:NAD+ oxidoreductase | NADH + H+ + L-2-Amino-acetoacetate → NAD + L-Threonine | cytosol | 1.1.1.103 | - | -
rxn01964: L-Serine hydro-lyase (adding indoleglycerol-phosphate) | L-Serine + Indoleglycerol phosphate → H2O + L-Tryptophan + Glyceraldehyde3-phosphate | cytosol | 4.2.1.20 | - | -
rxn04142: L-Allothreonine acetaldehyde-lyase | L-Allothreonine → Glycine + Acetaldehyde | cytosol | 4.1.2.5 | - | -
rxn00275: Glycine:2-oxoglutarate aminotransferase | 2-Oxoglutarate + Glycine ⇌ L-Glutamate + Glyoxalate | cytosol | 2.6.1.4 | - | -
rxn00541: L-Threonine acetaldehyde-lyase | Glycine + Acetaldehyde → L-Threonine | cytosol | 4.1.2.5 | - | -
rxn06600: S-aminomethyldihydrolipoylprotein:(6S)-tetrahydrofolate | Tetrahydrofolate + S-Aminomethyldihydrolipoylprotein ⇌ NH3 + 5-10-Methylenetetrahydrofolate + Dihydrolipolprotein | cytosol | 2.1.2.10 | - | -